AGORA2 Enterobacter ludwigii UW5: Purine catabolism
Organism: Enterobacter ludwigii UW5
12 reactions and 13 genes.

1. 5aizc decarboxylase (5AIZCDC), EC 4.1.1.21
   5-amino-1-(5-phospho-D-ribosyl)imidazole-4-carboxylate + H+ => 5-amino-1-(5-phospho-D-ribosyl)imidazole + CO2  (cytosol)
   Genes: (Enterobacter_ludwigii_UW5__.RAST.CDS.1427 and Enterobacter_ludwigii_UW5__.RAST.CDS.1426) or Enterobacter_ludwigii_UW5__.RAST.CDS.1426 or Enterobacter_ludwigii_UW5__.RAST.CDS.1427

2. Adenosine Deaminase (ADA), EC 3.5.4.4
   Adenosine + H2O + H+ => Inosine + Ammonium  (cytosol)
   Genes: Enterobacter_ludwigii_UW5__.RAST.CDS.2487 or Enterobacter_ludwigii_UW5__.RAST.CDS.2985

3. Purine-Nucleoside Phosphorylase (Inosine) (PUNP5), EC 2.4.2.1, 2.4.2.15
   Inosine + phosphate <=> Hypoxanthine + alpha-D-Ribose 1-phosphate  (cytosol)
   Genes: Enterobacter_ludwigii_UW5__.RAST.CDS.999 or Enterobacter_ludwigii_UW5__.RAST.CDS.3760

4. Purine-Nucleoside Phosphorylase (Deoxyinosine) (PUNP6), EC 2.4.2.1, 2.4.2.4
   Deoxyinosine + phosphate <=> 2-Deoxy-D-ribose 1-phosphate + Hypoxanthine  (cytosol)
   Genes: Enterobacter_ludwigii_UW5__.RAST.CDS.999 or Enterobacter_ludwigii_UW5__.RAST.CDS.3760

5. Purine-Nucleoside Phosphorylase (Deoxyadenosine) (PUNP2), EC 2.4.2.1
   2-deoxyadenosine + phosphate <=> 2-Deoxy-D-ribose 1-phosphate + Adenine  (cytosol)
   Genes: Enterobacter_ludwigii_UW5__.RAST.CDS.999 or Enterobacter_ludwigii_UW5__.RAST.CDS.3760

6. Purine-Nucleoside Phosphorylase (Deoxyguanosine) (PUNP4), EC 2.4.2.1, 2.4.2.4
   Deoxyguanosine + phosphate <=> 2-Deoxy-D-ribose 1-phosphate + Guanine  (cytosol)
   Genes: Enterobacter_ludwigii_UW5__.RAST.CDS.999 or Enterobacter_ludwigii_UW5__.RAST.CDS.3760

7. Guanine Deaminase (GUAD), EC 3.5.4.3
   Guanine + H2O + H+ => Ammonium + Xanthine  (cytosol)
   Genes: Enterobacter_ludwigii_UW5__.RAST.CDS.2034

8. Xanthine phosphoribosyltransferase, reversible (XPPTr), EC 2.4.2.22, 2.4.2.8
   Diphosphate + Xanthosine 5-phosphate <=> 5-Phospho-alpha-D-ribose 1-diphosphate + Xanthine  (cytosol)
   Genes: Enterobacter_ludwigii_UW5__.RAST.CDS.1143 or Enterobacter_ludwigii_UW5__.RAST.CDS.1241

9. Purine-Nucleoside Phosphorylase (Guanosine) (PUNP3), EC 2.4.2.1, 2.4.2.15
   Guanosine + phosphate <=> Guanine + alpha-D-Ribose 1-phosphate  (cytosol)
   Genes: Enterobacter_ludwigii_UW5__.RAST.CDS.999 or Enterobacter_ludwigii_UW5__.RAST.CDS.3760

10. adenosine hydrolase (ADNUC), EC 3.2.2.8
   Adenosine + H2O => Adenine + D-ribose  (cytosol)
   Genes: Enterobacter_ludwigii_UW5__.RAST.CDS.2984 or Enterobacter_ludwigii_UW5__.RAST.CDS.1673

11. 5-Nucleotidase (IMP) (NTD11), EC 3.1.3.5, 3.1.3.99
   H2O + IMP => Inosine + phosphate  (cytosol)
   Genes: Enterobacter_ludwigii_UW5__.RAST.CDS.1410

12. urate[c]:oxygen oxidoreductase (URAOX), EC 1.7.3.3
   H2O + O2 + Urate => 5-Hydroxyisourate + Hydrogen peroxide  (cytosol)
   Genes: Enterobacter_ludwigii_UW5__.RAST.CDS.2032

Genes: Enterobacter_ludwigii_UW5__.RAST.CDS.1427, Enterobacter_ludwigii_UW5__.RAST.CDS.1426, Enterobacter_ludwigii_UW5__.RAST.CDS.2487, Enterobacter_ludwigii_UW5__.RAST.CDS.2985, Enterobacter_ludwigii_UW5__.RAST.CDS.2984, Enterobacter_ludwigii_UW5__.RAST.CDS.1673, Enterobacter_ludwigii_UW5__.RAST.CDS.2034, Enterobacter_ludwigii_UW5__.RAST.CDS.1410, Enterobacter_ludwigii_UW5__.RAST.CDS.999, Enterobacter_ludwigii_UW5__.RAST.CDS.3760, Enterobacter_ludwigii_UW5__.RAST.CDS.2032, Enterobacter_ludwigii_UW5__.RAST.CDS.1143, Enterobacter_ludwigii_UW5__.RAST.CDS.1241